Organism: Anaerocolumna cellulosilytica SN021, genome GCF_014218335.1 (Clostridia); 2 of 2 orthologous groups of one pathway present.

- AsnA, Asparagine synthetase A (COG2502; EC 6.3.1.1): acsn021_RS07255 (WP_184092544.1, 334 aa)
- AsnB, Asparagine synthetase B (glutamine-hydrolyzing) (COG0367; EC 6.3.5.4): acsn021_RS15655 (WP_184095642.1, 617 aa), acsn021_RS18700 (WP_184091621.1, 623 aa)

Pathway or system: Asparagine biosynthesis.
